One subsystem of phaeogem Hapterophycus canaliculatus MALE, a genome-scale metabolic model of Hapterophycus canaliculatus: 5 reactions and 50 genes.

1. 2-Phospho-D-glycerate hydro-lyase
   2-phospho-D-glycerate ⇌ phosphoenolpyruvate + H2O  (cytosol)
   Genes: (H_canaliculatus_M_contigs1729_1_1 and H_canaliculatus_M_contigs11350_2_1) or (H_canaliculatus_M_contigs47197_1_1) or (H_canaliculatus_M_contigs612_3_2) or (H_canaliculatus_M_contigs60569_1_1) or (H_canaliculatus_M_contigs60569_1_1 and H_canaliculatus_M_contigs47197_1_1 and H_canaliculatus_M_contigs49682_1_1 and H_canaliculatus_M_contigs23825_1_1) or (H_canaliculatus_M_contigs23825_1_1) or (H_canaliculatus_M_contigs49682_1_1) or (H_canaliculatus_M_contigs49682_1_1 and H_canaliculatus_M_contigs23825_1_1) or (H_canaliculatus_M_contigs1729_1_1) or (H_canaliculatus_M_contigs60569_1_1 and H_canaliculatus_M_contigs49682_1_1 and H_canaliculatus_M_contigs23825_1_1)

2. ATP:pyruvate O2-phosphotransferase
   H+ + phosphoenolpyruvate + ADP → pyruvate + ATP  (cytosol)
   Genes: (H_canaliculatus_M_contigs59746_1_1) or (H_canaliculatus_M_contigs24061_1_1) or (H_canaliculatus_M_contigs20497_1_1) or (H_canaliculatus_M_contigs5565_3_1) or (H_canaliculatus_M_contigs72628_1_1) or (H_canaliculatus_M_contigs35184_1_1) or (H_canaliculatus_M_contigs27304_1_1) or (H_canaliculatus_M_contigs26650_1_1) or (H_canaliculatus_M_contigs3730_1_1) or (H_canaliculatus_M_contigs72628_1_1 and H_canaliculatus_M_contigs26650_1_1 and H_canaliculatus_M_contigs39993_1_1) or (H_canaliculatus_M_contigs59746_1_1 and H_canaliculatus_M_contigs24061_1_1) or (H_canaliculatus_M_contigs5565_3_1 and H_canaliculatus_M_contigs27304_1_1 and H_canaliculatus_M_contigs35184_1_1 and H_canaliculatus_M_contigs38478_1_1) or (H_canaliculatus_M_contigs5565_3_1 and H_canaliculatus_M_contigs35184_1_1 and H_canaliculatus_M_contigs38478_1_1) or (H_canaliculatus_M_contigs46176_1_1) or (H_canaliculatus_M_contigs35184_1_1 and H_canaliculatus_M_contigs38478_1_1) or (H_canaliculatus_M_contigs39993_1_1) or (H_canaliculatus_M_contigs48587_1_1 and H_canaliculatus_M_contigs42323_1_1) or (H_canaliculatus_M_contigs42862_1_1) or (H_canaliculatus_M_contigs77022_1_1) or (H_canaliculatus_M_contigs43943_1_1)

3. phosphoglycerate mutase
   2-phospho-D-glycerate ⇌ 3-phospho-D-glycerate  (cytosol)
   Genes: (H_canaliculatus_M_contigs3350_2_1 and H_canaliculatus_M_contigs23995_1_1) or (H_canaliculatus_M_contigs78443_1_1 and H_canaliculatus_M_contigs28837_1_1 and H_canaliculatus_M_contigs14707_1_1) or (H_canaliculatus_M_contigs11254_1_2) or (H_canaliculatus_M_contigs41425_1_1 and H_canaliculatus_M_contigs43831_1_1) or (H_canaliculatus_M_contigs34011_1_1) or (H_canaliculatus_M_contigs11946_2_1) or (H_canaliculatus_M_contigs27675_1_1) or (H_canaliculatus_M_contigs11892_1_1) or (H_canaliculatus_M_contigs7398_1_1) or (H_canaliculatus_M_contigs52991_1_1 and H_canaliculatus_M_contigs57855_1_1) or (H_canaliculatus_M_contigs41425_1_1) or (H_canaliculatus_M_contigs78397_1_1)

4. D-Glucono-1,5-lactone lactonohydrolase
   D-glucono-1,5-lactone + H2O → H+ + D-gluconate  (cytosol)
   Genes: (H_canaliculatus_M_contigs7354_1_1) or (H_canaliculatus_M_contigs234_2_1) or (H_canaliculatus_M_contigs20711_1_1 and H_canaliculatus_M_contigs234_2_1 and H_canaliculatus_M_contigs48364_1_1) or (H_canaliculatus_M_contigs15547_1_1) or (H_canaliculatus_M_contigs13079_1_1) or (H_canaliculatus_M_contigs20711_1_1) or (H_canaliculatus_M_contigs2604_1_1) or (H_canaliculatus_M_contigs31673_1_1) or (H_canaliculatus_M_contigs72483_1_1)

5. 2-dehydro-3-deoxy-D-gluconate-6-phosphate
   2-dehydro-3-deoxy-D-gluconate 6-phosphate → D-glyceraldehyde 3-phosphate + pyruvate  (cytosol)
   Genes: H_canaliculatus_M_contigs1211_1_1

Genes: H_canaliculatus_M_contigs1729_1_1, H_canaliculatus_M_contigs11350_2_1, H_canaliculatus_M_contigs47197_1_1, H_canaliculatus_M_contigs612_3_2, H_canaliculatus_M_contigs60569_1_1, H_canaliculatus_M_contigs49682_1_1, H_canaliculatus_M_contigs23825_1_1, H_canaliculatus_M_contigs3350_2_1, H_canaliculatus_M_contigs23995_1_1, H_canaliculatus_M_contigs78443_1_1, H_canaliculatus_M_contigs28837_1_1, H_canaliculatus_M_contigs14707_1_1, H_canaliculatus_M_contigs11254_1_2, H_canaliculatus_M_contigs41425_1_1, H_canaliculatus_M_contigs43831_1_1, H_canaliculatus_M_contigs34011_1_1, H_canaliculatus_M_contigs11946_2_1, H_canaliculatus_M_contigs27675_1_1, H_canaliculatus_M_contigs11892_1_1, H_canaliculatus_M_contigs7398_1_1, H_canaliculatus_M_contigs52991_1_1, H_canaliculatus_M_contigs57855_1_1, H_canaliculatus_M_contigs78397_1_1, H_canaliculatus_M_contigs7354_1_1, H_canaliculatus_M_contigs234_2_1, H_canaliculatus_M_contigs20711_1_1, H_canaliculatus_M_contigs48364_1_1, H_canaliculatus_M_contigs15547_1_1, H_canaliculatus_M_contigs13079_1_1, H_canaliculatus_M_contigs2604_1_1, H_canaliculatus_M_contigs31673_1_1, H_canaliculatus_M_contigs72483_1_1, H_canaliculatus_M_contigs1211_1_1, H_canaliculatus_M_contigs59746_1_1, H_canaliculatus_M_contigs24061_1_1, H_canaliculatus_M_contigs20497_1_1, H_canaliculatus_M_contigs5565_3_1, H_canaliculatus_M_contigs72628_1_1, H_canaliculatus_M_contigs35184_1_1, H_canaliculatus_M_contigs27304_1_1, H_canaliculatus_M_contigs26650_1_1, H_canaliculatus_M_contigs3730_1_1, H_canaliculatus_M_contigs39993_1_1, H_canaliculatus_M_contigs38478_1_1, H_canaliculatus_M_contigs46176_1_1, H_canaliculatus_M_contigs48587_1_1, H_canaliculatus_M_contigs42323_1_1, H_canaliculatus_M_contigs42862_1_1, H_canaliculatus_M_contigs77022_1_1, H_canaliculatus_M_contigs43943_1_1

Subsystem: Entner-Doudoroff pathway III (semi-phosphorylative)